# Nucleotide metabolism > pyrimidines > phosphotransfers > plastidial UMP kinase (PUMPKIN)

Organism: Carica papaya
Source: MapMan bin assignment (PLAZA 5.0)

Genes assigned to this bin (1):
- Cpa.g.sc42.112

Identifier: 6.2.3.2
Parent bin: Nucleotide metabolism > pyrimidines > phosphotransfers
